beta-Alanine metabolism in Geobacillus kaustophilus (strain HTA426)
Subsystem of Path2Models BMID000000140432, a genome-scale metabolic model of Geobacillus kaustophilus (strain HTA426). It holds 12 reactions and 25 genes.
The model assigns no subsystems; reactions are grouped by the KEGG pathway of their KEGG reaction, so a group may be only a fragment of its pathway. Arrows are two-way because the pipeline did not curate directions.

1. S-adenosylmethioninamine:spermidine 3-aminopropyltransferase, EC 2.5.1.16, 2.5.1.22
   H(+) + 5'-S-methyl-5'-thioadenosine + spermine(4+) ⇌ spermidine(3+) + S-adenosylmethioninaminium  (intracellular)
   Genes: GK1740 or GK3405

2. Propanoyl-CoA:(acceptor) 2,3-oxidoreductase, EC 1.3.8.7, 1.3.99.3
   H(+) + propionyl-CoA(4-) + FAD ⇌ H(+) + FADH2 + acryloyl-CoA(4-)  (intracellular)
   Genes: GK1028 or GK1316 or GK1654 or GK2780 or GK3393

3. (R)-Pantoate:beta-alanine ligase (AMP-forming), EC 6.3.2.1
   H(+) + diphosphate(3-) + AMP + (R)-pantothenate ⇌ beta-alanine zwitterion + ATP + (R)-pantoate  (intracellular)
   Genes: GK2178 or MetaCyc_GJO7_2273_MONOMER

4. L-aspartate 1-carboxy-lyase (beta-alanine-forming), EC 4.1.1.11, 4.1.1.15
   H(+) + L-aspartate(1-) ⇌ CO(2) + beta-alanine zwitterion  (intracellular)
   Genes: GK2177 or MetaCyc_GJO7_2272_MONOMER

5. 3-aminopropanal:NAD+ oxidoreductase, EC 1.2.1.-, 1.2.1.19, 1.2.1.3, 1.2.1.5, 1.2.1.8
   H2O + 3-ammoniopropanal + NAD(+) ⇌ 2 H(+) + NADH(2-) + beta-alanine zwitterion  (intracellular)
   Genes: GK0199 or GK0374 or GK0730 or GK1411 or GK1966 or GK2772 or GK3198

6. N-Carbamoyl-beta-alanine amidohydrolase, EC 3.5.1.6
   2 H(+) + H2O + N-carbamoyl-beta-alaninate ⇌ CO(2) + beta-alanine zwitterion + NH4(+)  (intracellular)
   Genes: MetaCyc_GJO7_1496_MONOMER

7. 3-Oxopropanoate:NAD+ oxidoreductase (decarboxylating, CoA-acetylating), EC 1.2.1.-, 1.2.1.18, 1.2.1.27
   CoA + 3-oxopropanoate + NAD(+) ⇌ NADH(2-) + CO(2) + acetyl-CoA(4-)  (intracellular)
   Genes: GK1426 or GK1887 or GK1951

8. 3-Oxopropanoate:NADP+ oxidoreductase (decarboxylating, CoA-acetylating), EC 1.2.1.-, 1.2.1.18
   CO(2) + acetyl-CoA(4-) + NADPH ⇌ CoA + 3-oxopropanoate + NADP(+)  (intracellular)
   Genes: GK1426 or GK1887 or GK1951

9. 5,6-Dihydrouracil:NADP+ oxidoreductase, EC 1.3.1.1, 1.3.1.2
   H(+) + uracil + NADPH ⇌ NADP(+) + 5,6-dihydrouracil  (intracellular)
   Genes: MetaCyc_GJO7_1498_MONOMER

10. 5,6-Dihydrouracil amidohydrolase, EC 3.5.2.2
   H2O + 5,6-dihydrouracil ⇌ H(+) + N-carbamoyl-beta-alaninate  (intracellular)
   Genes: GK1423 or MetaCyc_GJO7_1499_MONOMER

11. 5,6-Dihydrouracil:NAD+ oxidoreductase, EC 1.3.1.1
   H(+) + NADH(2-) + uracil ⇌ 5,6-dihydrouracil + NAD(+)  (intracellular)
   Genes: MetaCyc_GJO7_1498_MONOMER

12. 4-aminobutanal:NAD+ 1-oxidoreductase, EC 1.2.1.-, 1.2.1.19, 1.2.1.3
   H2O + 4-ammoniobutanal + NAD(+) ⇌ 2 H(+) + NADH(2-) + 4-aminobutanoate  (intracellular)
   Genes: GK0199 or GK0374 or GK0730 or GK1411 or GK1966 or GK2772 or GK3198

Genes: GK1423, MetaCyc_GJO7_1499_MONOMER, GK0199, GK0374, GK0730, GK1411, GK1966, GK2772, GK3198, GK1740, GK3405, GK1028, GK1316, GK1654, GK2780, GK3393, GK1426, GK1887, GK1951, GK2178, MetaCyc_GJO7_2273_MONOMER, GK2177, MetaCyc_GJO7_2272_MONOMER, MetaCyc_GJO7_1498_MONOMER, MetaCyc_GJO7_1496_MONOMER